# Bacterial chemotaxis - Providencia rettgeri
KEGG pathway prg02030
Organism: Providencia rettgeri (Prokaryotes > Bacteria > Enterobacteria > Providencia)
Derived from the reference map by orthology, which does not show that the pathway is active here.
Class: Cellular Processes > Cell motility

Interactions and regulation (reference wiring, genes placed by orthology)
* Key: -> activation, -| inhibition, => induced expression, =| repressed expression, --- binding, -+- dissociation, ..> indirect effect, -/- lost interaction, ... state change.
* cheA -> cheY; cheB (phosphorylation)
* cheB -> trg_2 group (trg_2, tsr_1, tsr_2, trg_1, tap); aer (demethylation, inhibition)
* aer -> the complex of cheW + cheA
* trg_2 group -> the complex of cheW + cheA
* cheY ..> the complex of fliN + fliM + fliG
* the complex of fliN + fliM + fliG ..> the complex of motA + motB
* cheR -> trg_2 group; aer (methylation, inhibition)
* RB151_014760 [cheZ] -| cheY (dephosphorylation)
* fliN -| cheY (dephosphorylation)
* D-Ribose -> rbsB_1/rbsB_2
* Dipeptide -> dppA_1
* dppA_1 -> tap
* tap -> the complex of cheW + cheA
* Serine -> tsr_1/tsr_2
* tsr_1/tsr_2 -> the complex of cheW + cheA
* L-Aspartate -> trg_1
* trg_1 -> the complex of cheW + cheA

Genes
* trg_2 (RB151_038030): Methyl-accepting chemotaxis protein III [K03406]
* tsr_1 (RB151_014710): Methyl-accepting chemotaxis protein I [K05874]
* tsr_2 (RB151_025020): Methyl-accepting chemotaxis protein I [K05874]
* trg_1 (RB151_010140): Methyl-accepting chemotaxis protein III [K05875]
* tap (RB151_014720): Methyl-accepting chemotaxis protein IV [K05877]
* aer (RB151_036240): Aerotaxis receptor [K03776]
* rbsB_1 (RB151_000440): D-ribose-binding periplasmic protein precursor [K10439]
* rbsB_2 (RB151_008720): D-ribose-binding periplasmic protein precursor [K10439]
* dppA_1 (RB151_003300): Periplasmic dipeptide transport protein precursor [K12368]
* cheA (RB151_014690): Chemotaxis protein CheA [K03407; EC 2.7.13.3]
* cheW (RB151_014700): Chemotaxis protein CheW [K03408]
* cheY (RB151_014750): Chemotaxis protein CheY [K03413]
* RB151_014760: chemotaxis regulator CheZ [K03414]
* cheB (RB151_014740): Chemotaxis response regulator protein-glutamate methylesterase [K03412; EC 3.1.1.61, 3.5.1.44]
* cheR (RB151_014730): Chemotaxis protein methyltransferase [K00575; EC 2.1.1.80]
* fliG (RB151_015140): Flagellar motor switch protein FliG [K02410]
* fliM (RB151_015080): Flagellar motor switch protein FliM [K02416]
* fliN (RB151_015070): Flagellar motor switch protein FliN [K02417]
* motA (RB151_014670): Motility protein A [K02556]
* motB (RB151_014680): Motility protein B [K02557]
